Protein biosynthesis > organelle machinery > translation elongation > elongation factor (EF-Ts)
Utricularia gibba, MapMan bin assignment (PLAZA 5.0)

Identifier: 17.7.4.2
Parent bin: Protein biosynthesis > organelle machinery > translation elongation

Genes assigned to this bin (1):
- unitig_37.g12650
